Lipopolysaccharide Biosynthesis / Recycling in Roseiflexus castenholzii DSM 13941
Subsystem of EMBL GEMs Roseiflexus castenholzii DSM 13941, a genome-scale metabolic model of Roseiflexus castenholzii DSM 13941. It holds 4 reactions.
The model file names no subsystems; reactions are grouped by the subsystem or pathway that their identifiers have in BiGG, VMH, KEGG or MetaCyc, so a group may be only a fragment of its pathway.

reaction | equation | compartment | EC | gene rule | PMID
Galactosyltransferase LPS O antigen biosynthesis | Undecaprenyl phosphate + UDPgalactose → UMP + Undecaprenyl-diphosphate-galactose | cytosol | - | - | -
Rhamnosyl transferase LPS O antigen biosynthesis | DTDP-L-rhamnose + Undecaprenyl-diphosphate-galactose → DTDP + H+ + Undecaprenyl-diphosphate-galactose-rhamnose | cytosol | - | - | -
Mannosyl transferase LPS O antigen biosynthesis | GDP-D-mannose + Undecaprenyl-diphosphate-galactose-rhamnose → GDP + H+ + Undecaprenyl-diphosphate-galactose-rhamnose-mannose | cytosol | - | - | -
Abequosyl transferase LPS O antigen biosynthesis | Undecaprenyl-diphosphate-galactose-rhamnose-mannose + CDP-abequose → CDP + H+ + Undecaprenyl diphosphate galactose-rhamnose-mannose-abequose | cytosol | - | - | -